Oxidative phosphorylation in Streptomyces tirandamycinicus

Class: Energy metabolism. Proteins placed by automatic annotation (unreviewed entries).

Member: cytochrome-c oxidase (EC 7.1.1.9). Genes: ctaD (DDW44_04075, A0A2S1SNX5), ctaD (DDW44_28585, A0A2S1T113)
  4 Fe(II)-[cytochrome c] + O2 + 8 H(+)(in) = 4 Fe(III)-[cytochrome c] + 2 H2O + 4 H(+)(out) [RHEA:11436]
